One subsystem of EMBL GEMs Lutibacter maritimus DSM 24450, a genome-scale metabolic model of Lutibacter maritimus DSM 24450: 17 reactions and 17 genes.
The model file names no subsystems; reactions are grouped by the subsystem or pathway that their identifiers have in BiGG, VMH, KEGG or MetaCyc, so a group may be only a fragment of its pathway.

reaction | equation | compartment | EC | gene rule | PMID
3-hydroxyisobutyryl-CoA hydrolase | H2O + (S)-3-Hydroxyisobutyryl-CoA => CoA + H+ + 3-Hydroxy-2-methylpropanoate | cytosol | 3.1.2.4 | - | -
Acetolactate synthase | H+ + 2 Pyruvate => (S)-2-Acetolactate + CO2 | cytosol | 2.2.1.6 | WP_090225266.1 and WP_090225268.1 | -
Ketol-acid reductoisomerase (2,3-dihydroxy-3-methylbutanoate) | (R)-2,3-Dihydroxy-3-methylbutanoate + NADP+ <=> (S)-2-Acetolactate + H+ + NADPH | cytosol | 1.1.1.86 | WP_090225264.1 | -
Acyl CoA dehydrogenase  isobutyryl CoA | O2 + 2 Isobutyryl-CoA => 2 H2O + 2 2-Methylprop-2-enoyl-CoA | cytosol | 1.3.99.2 | WP_090228048.1 or WP_090228809.1 | -
Dihydroxy-acid dehydratase (2,3-dihydroxy-3-methylbutanoate) | (R)-2,3-Dihydroxy-3-methylbutanoate => 3-Methyl-2-oxobutanoate + H2O | cytosol | 4.2.1.9 | WP_090225271.1 | -
2-isopropylmalate synthase | 3-Methyl-2-oxobutanoate + Acetyl-CoA + H2O => 3-Carboxy-3-hydroxy-4-methylpentanoate + CoA + H+ | cytosol | 2.3.3.13 | WP_090224618.1 or WP_090225280.1 | -
2-isopropylmalate hydratase | 2-Isopropylmaleate + H2O <=> 3-Carboxy-3-hydroxy-4-methylpentanoate | cytosol | 4.2.1.33 | WP_090224623.1 or (WP_090224621.1 and WP_090224623.1) or (WP_090224623.1 and WP_090225281.1) | -
Valine transaminase | 2-Oxoglutarate + L-Valine <=> 3-Methyl-2-oxobutanoate + L-Glutamate | cytosol | 2.6.1.6 | WP_090222242.1 or WP_090225460.1 | -
Isoleucine transaminase | 2-Oxoglutarate + L-Isoleucine <=> (S)-3-Methyl-2-oxopentanoate + L-Glutamate | cytosol | 2.6.1.42 | WP_090222242.1 or WP_090225460.1 | -
Leucine transaminase | 2-Oxoglutarate + L-Leucine <=> 4-Methyl-2-oxopentanoate + L-Glutamate | cytosol | 2.6.1.67 | WP_090222242.1 or WP_090225460.1 | -
3-isopropylmalate dehydrogenase | 3-Carboxy-2-hydroxy-4-methylpentanoate + NAD+ => 3-Carboxy-4-methyl-2-oxopentanoate + H+ + NADH | cytosol | 1.1.1.85 | WP_090224615.1 or WP_090225283.1 | -
2-Oxo-4-methyl-3-carboxypentanoate decarboxylation | 3-Carboxy-4-methyl-2-oxopentanoate + H+ => 4-Methyl-2-oxopentanoate + CO2 | cytosol | 1.1.1.85 | none (spontaneous) | -
3-isopropylmalate dehydratase | 3-Carboxy-2-hydroxy-4-methylpentanoate <=> 2-Isopropylmaleate + H2O | cytosol | 4.2.1.33 | WP_090224623.1 or (WP_090224621.1 and WP_090224623.1) or (WP_090224623.1 and WP_090225281.1) | -
L-threonine deaminase | L-Threonine => 2-Oxobutanoate + Ammonium | cytosol | 4.3.1.19 | WP_090225261.1 or WP_090228752.1 | -
2-aceto-2-hydroxybutanoate synthase | 2-Oxobutanoate + H+ + Pyruvate => (S)-2-Aceto-2-hydroxybutanoate + CO2 | cytosol | 2.2.1.6 | WP_090225266.1 and WP_090225268.1 | -
Ketol-acid reductoisomerase (2-Acetolactate) | (S)-2-Aceto-2-hydroxybutanoate + H+ + NADPH <=> (R)-2,3-Dihydroxy-3-methylpentanoate + NADP+ | cytosol | 1.1.1.86 | WP_090225264.1 | -
Dihydroxy-acid dehydratase (2,3-dihydroxy-3-methylpentanoate) | (R)-2,3-Dihydroxy-3-methylpentanoate => (S)-3-Methyl-2-oxopentanoate + H2O | cytosol | 4.2.1.9 | WP_090225271.1 | -

Genes: WP_090225266.1, WP_090225268.1, WP_090228048.1, WP_090228809.1, WP_090225271.1, WP_090222242.1, WP_090225460.1, WP_090224615.1, WP_090225283.1, WP_090224623.1, WP_090224621.1, WP_090225281.1, WP_090224618.1, WP_090225280.1, WP_090225264.1, WP_090225261.1, WP_090228752.1

Subsystem: Valine, leucine, and isoleucine metabolism